O-Antigen nucleotide sugar biosynthesis - Paenibacillus terrae
KEGG pathway pta00541
Organism: Paenibacillus terrae (Prokaryotes > Bacteria > Bacilli > Paenibacillus)
Projected from a reference pathway through KEGG orthologs, so not all of it need apply to this organism.
Class: Metabolism > Glycan biosynthesis and metabolism

The O-antigen is a repetitive glycan polymer with a repeat unit of two to six sugar residues, and comprises the outermost and immunogenic domain of the lipopolysaccharide (map00540). Most of the sugar residues are derived from nucleotide sugars and the genes for their biosynthesis seem to be well conserved among Gram-negative bacterial species. They include UDP-sugars synthesized from Glc-1P via UDP-Glc or from GlcNAc-1P via UDP-GlcNAc, GDP-sugars synthesized from Fru-6P via GDP-Man, and dTDP-sugars and CDP-sugars synthesized from Glc-1P via dTDP-Glc and CDP-Glc, respectively. CMP-sugars are also synthesized from UDP-GlcNAc. The O-antigen nucleotide sugar biosynthesis genes often form gene clusters with glycosyltransferase genes and other processing genes such as for translocation and polymerization.

## dTDP-L-Rha biosynthesis, Glc-1P => dTDP-L-Rha (module M00793, complete in this genome)
Step 1: D-Glucose 1-phosphate => dTDP-glucose. dTTP + D-Glucose 1-phosphate <=> Diphosphate + dTDP-glucose (R02328, EC 2.7.7.24). Catalysed by glucose-1-phosphate thymidylyltransferase: HPL003_01060, HPL003_04135.
Step 2: dTDP-glucose => dTDP-4-oxo-6-deoxy-D-glucose. dTDP-glucose <=> dTDP-4-oxo-6-deoxy-D-glucose + H2O (R06513, EC 4.2.1.46). Catalysed by dTDP-glucose 4,6-dehydratase: HPL003_04125.
Step 3: dTDP-4-oxo-6-deoxy-D-glucose <=> dTDP-4-dehydro-beta-L-rhamnose (R06514, EC 5.1.3.13). Catalysed by dTDP-4-dehydrorhamnose 3,5-epimerase: HPL003_04130.
Step 4: dTDP-4-dehydro-beta-L-rhamnose => dTDP-L-rhamnose. dTDP-L-rhamnose + NADP+ <=> dTDP-4-dehydro-beta-L-rhamnose + NADPH + H+ (R02777, EC 1.1.1.133). Catalysed by dTDP-4-dehydrorhamnose reductase: HPL003_01005, HPL003_04120.

## GDP-L-Fuc biosynthesis, GDP-Man => GDP-L-Fuc (module M01016, complete in this genome)
Step 1: GDP-mannose => GDP-4-dehydro-6-deoxy-D-mannose. GDP-mannose <=> GDP-4-dehydro-6-deoxy-D-mannose + H2O (R00888, EC 4.2.1.47). Catalysed by GDPmannose 4,6-dehydratase: HPL003_13975.
Step 2: GDP-4-dehydro-6-deoxy-D-mannose => GDP-L-fucose. GDP-L-fucose + NADP+ <=> GDP-4-dehydro-6-deoxy-D-mannose + NADPH + H+ (R05692, EC 1.1.1.271). Catalysed by GDP-L-fucose synthase: HPL003_13970.

## Further reactions
- UDP-N-acetyl-alpha-D-glucosamine => UDP-2-acetamido-2,6-dideoxy-beta-L-arabino-hexos-4-ulose. UDP-N-acetyl-alpha-D-glucosamine <=> UDP-2-acetamido-2,6-dideoxy-beta-L-arabino-hexos-4-ulose + H2O (R09697, EC 4.2.1.115). Catalysed by UDP-N-acetylglucosamine 4,6-dehydratase: HPL003_01010.
- UDP-glucose => UDP-glucuronate. UDP-glucose + H2O + 2 NAD+ <=> UDP-glucuronate + 2 NADH + 2 H+ (R00286, EC 1.1.1.22). Catalysed by UDPglucose 6-dehydrogenase: HPL003_13925, HPL003_14005.
- UDP-N-acetyl-alpha-D-glucosamine => UDP-N-acetyl-2-amino-2-deoxy-D-glucuronate. UDP-N-acetyl-alpha-D-glucosamine + 2 NAD+ + H2O <=> UDP-N-acetyl-2-amino-2-deoxy-D-glucuronate + 2 NADH + 2 H+ (R00421, EC 1.1.1.136). Catalysed by UDP-N-acetyl-D-glucosamine dehydrogenase: HPL003_00655.
- UDP-N-acetyl-alpha-D-glucosamine <=> UDP-N-acetyl-D-mannosamine (R00420, EC 5.1.3.14). Catalysed by UDP-N-acetylglucosamine 2-epimerase (non-hydrolysing): HPL003_01015, HPL003_04800.
- D-Mannose 1-phosphate <=> GDP-mannose. GTP + D-Mannose 1-phosphate <=> Diphosphate + GDP-mannose (R00885, EC 2.7.7.13). Catalysed by mannose-1-phosphate guanylyltransferase: HPL003_00315, HPL003_22790, HPL003_13930.
- D-Glucose 1-phosphate <=> UDP-glucose. UTP + D-Glucose 1-phosphate <=> Diphosphate + UDP-glucose (R00289, EC 2.7.7.9). Catalysed by UTP--glucose-1-phosphate uridylyltransferase: HPL003_13870, HPL003_09315, HPL003_04210.
- N-Acetyl-alpha-D-glucosamine 1-phosphate => UDP-N-acetyl-alpha-D-glucosamine. UTP + N-Acetyl-alpha-D-glucosamine 1-phosphate <=> Diphosphate + UDP-N-acetyl-alpha-D-glucosamine (R00416, EC 2.7.7.23). Catalysed by bifunctional UDP-N-acetylglucosamine pyrophosphorylase / glucosamine-1-phosphate N-acetyltransferase: HPL003_07660.

## Other genes on the map
- HPL003_27605: UDP-glucose 4-epimerase (galactowaldenase) (UDP-galactose 4-epimerase) [K01784; EC 5.1.3.2]
- HPL003_00950: UDP-glucose 4-epimerase [K01784; EC 5.1.3.2]
- HPL003_15395: mannose-6-phosphate isomerase, class i [K01809; EC 5.3.1.8]

## Compounds on the reference map, across all species
UDP-glucose; UDP-N-acetyl-alpha-D-glucosamine; UDP-alpha-D-galactose; D-Fructose 6-phosphate; GDP-mannose; D-Glucose 1-phosphate; CMP-N-acetylneuraminate; UDP-glucuronate; UDP-N-acetyl-D-galactosamine; N-Acetylneuraminate; D-Mannose 6-phosphate; GDP-L-fucose; CDP-glucose; UDP-D-galacturonate; D-Mannose 1-phosphate; N-Acetyl-D-mannosamine; dTDP-4-dehydro-beta-L-rhamnose; dTDP-glucose; UDP-N-acetyl-D-mannosamine; CDP-4-dehydro-6-deoxy-D-glucose; GDP-4-dehydro-6-deoxy-D-mannose; CDP-abequose; UDP-L-iduronate; GDP-6-deoxy-D-talose; GDP-6-deoxy-D-mannose; dTDP-6-deoxy-beta-L-talose; dTDP-L-rhamnose; CDP-3,6-dideoxy-D-glucose; CDP-3,6-dideoxy-D-mannose; UDP-alpha-D-galactofuranose; dTDP-4-amino-4,6-dideoxy-D-glucose; CDP-4-dehydro-3,6-dideoxy-D-glucose; dTDP-4-amino-4,6-dideoxy-D-galactose; N-Acetyl-alpha-D-glucosamine 1-phosphate; UDP-N-acetyl-2-amino-2-deoxy-D-glucuronate; UDP-2-acetamido-4-dehydro-2,6-dideoxyglucose; UDP-2-acetamido-4-amino-2,4,6-trideoxy-alpha-D-glucose; dTDP-4-acetamido-4,6-dideoxy-D-glucose; UDP-N-acetyl-D-mannosaminouronate; dTDP-D-fucose; dTDP-4-oxo-6-deoxy-D-glucose; dTDP-3-oxo-6-deoxy-D-glucose; dTDP-3-amino-3,6-dideoxy-D-glucose; UDP-N-acetyl-D-galactosaminuronic acid; CDP-4-dehydro-3,6-dideoxy-D-glucose epimer; CDP-ascarylose; UDP-2,3-diacetamido-2,3-dideoxy-alpha-D-glucuronate; UDP-2,3-diacetamido-2,3-dideoxy-alpha-D-mannuronate; UDP-2-acetamido-2,6-dideoxy-beta-L-arabino-hexos-4-ulose; dTDP-3-amino-3,6-dideoxy-alpha-D-galactopyranose; dTDP-3-dehydro-6-deoxy-alpha-D-galactopyranose; UDP-4-amino-4,6-dideoxy-N-acetyl-beta-L-altrosamine; UDP-2,4-bis(acetamido)-2,4,6-trideoxy-beta-L-altropyranose; 2,4-Bis(acetamido)-2,4,6-trideoxy-beta-L-altropyranose; Pseudaminic acid; CMP-pseudaminic acid; dTDP-3-acetamido-3,6-dideoxy-alpha-D-galactopyranose; UDP-2-acetamido-3-amino-2,3-dideoxy-alpha-D-glucuronate; UDP-2-acetamido-2-deoxy-alpha-D-ribo-hex-3-uluronate; dTDP-4-acetamido-4,6-dideoxy-alpha-D-galactose; GDP-4-dehydro-3,6-dideoxy-alpha-D-mannose; GDP-beta-L-colitose; GDP-4-amino-4,6-dideoxy-alpha-D-mannose; GDP-4-acetamido-4,6-dideoxy-alpha-D-mannose; dTDP-alpha-D-fucofuranose; UDP-2-acetamido-2,6-dideoxy-beta-L-talose; UDP-2-acetamido-2,6-dideoxy-beta-L-lyxo-4-hexulose; UDP-N-acetyl-beta-L-fucosamine; UDP-2-acetamido-2-deoxy-alpha-D-galacturonamide; UDP-2,3-dideoxy-2-acetamido-3-acetamidino-alpha-D-mannuronic acid; UDP-2-acetamido-4-(D-alanylamino)-2,4,6-trideoxy-alpha-D-glucopyranose; UDP-2-acetamido-4-(D-alanylamino)-2,4,6-trideoxy-alpha-D-mannopyranose; 2-Acetamido-4-(D-alanylamino)-2,4,6-trideoxy-D-mannopyranose; 5-N-Acetyl-7-N-(D-alanyl)-legionaminic acid; CMP-5-N-acetyl-7-N-(D-alanyl)-legionaminic acid; UDP-2,4-diacetamido-2,4,6-trideoxy-beta-L-idose; UDP-2,4-diacetamido-2,4,6-trideoxy-beta-L-gulose; 2,4-Diacetamido-2,4,6-trideoxy-beta-L-gulose; 5,7-Diacetamido-3,5,7,9-tetradeoxy-L-glycero-D-galacto-non-2-ulosonic acid; CMP-5,7-diacetamido-3,5,7,9-tetradeoxy-L-glycero-D-galacto-non-2-ulosonic acid; dTDP-3-acetamido-3,6-dideoxy-alpha-D-glucose; UDP-2-acetamido-2,6-dideoxy-beta-L-mannose; UDP-2-acetamido-2,6-dideoxy-beta-L-glucose; UDP-2-acetamido-2,6-dideoxy-alpha-D-galactose; UDP-2-acetamido-2,6-dideoxy-alpha-D-glucose; UDP-2,6-dideoxy-2-acetamidino-beta-L-galactose; UDP-4-amino-4,6-dideoxy-N-acetyl-beta-L-idosamine; GDP-N-formyl-alpha-D-perosamine; UDP-2-acetamido-4-amino-2,4,6-trideoxy-D-galactose; UDP-2-acetamido-2-deoxy-L-altruronic acid

## Modules complete in this genome
- dTDP-L-Rha biosynthesis, Glc-1P => dTDP-L-Rha (M00793)
- GDP-L-Fuc biosynthesis, GDP-Man => GDP-L-Fuc (M01016)
- CMP-Leg5Ac7Ac biosynthesis, UDP-BacNAc4NAc => CMP-Leg5Ac7Ac (M01011)

## Related pathways
- Amino sugar and nucleotide sugar metabolism
